Fatty acid biosynthesis in Marivibrio halodurans

Class: Lipid metabolism. Proteins placed by automatic annotation (unreviewed entries).

Member: enoyl-[acyl-carrier-protein] reductase (NADH) (EC 1.3.1.9). Genes: fabI (KAJ83_11575, A0A8J7S0I0), KAJ83_17010 (A0A8J7SPM2), fabI (KAJ83_00555, A0A8J7V282)
  a 2,3-saturated acyl-[ACP] + NAD(+) = a (2E)-enoyl-[ACP] + NADH + H(+) [RHEA:10240]
Member: beta-ketoacyl-[acyl-carrier-protein] synthase III (EC 2.3.1.180). Genes: fabH (KAJ83_02100, A0A8J7SJR8)
  malonyl-[ACP] + acetyl-CoA + H(+) = 3-oxobutanoyl-[ACP] + CO2 + CoA [RHEA:12080]
Member: 3-hydroxyacyl-[acyl-carrier-protein] dehydratase (EC 4.2.1.59); trans-2-decenoyl-[acyl-carrier-protein] isomerase (EC 5.3.3.14). Genes: fabA (KAJ83_17000, A0A8J7V2D4)
  a (3R)-hydroxyacyl-[ACP] = a (2E)-enoyl-[ACP] + H2O [RHEA:13097]
  (3R)-hydroxydecanoyl-[ACP] = (2E)-decenoyl-[ACP] + H2O [RHEA:41860]
  (2E)-decenoyl-[ACP] = (3Z)-decenoyl-[ACP] [RHEA:23568]
Member: 3-oxoacyl-[acyl-carrier-protein] reductase (EC 1.1.1.100). Genes: fabG (KAJ83_08805, A0A8J7S7S2)
  a (3R)-hydroxyacyl-[ACP] + NADP(+) = a 3-oxoacyl-[ACP] + NADPH + H(+) [RHEA:17397]
Member: beta-ketoacyl-[acyl-carrier-protein] synthase I (EC 2.3.1.41); beta-ketoacyl-[acyl-carrier-protein] synthase II (EC 2.3.1.179). Genes: fabF (KAJ83_08795, A0A8J7RYU7)
  a fatty acyl-[ACP] + malonyl-[ACP] + H(+) = a 3-oxoacyl-[ACP] + holo-[ACP] + CO2 [RHEA:22836]
  (9Z)-hexadecenoyl-[ACP] + malonyl-[ACP] + H(+) = 3-oxo-(11Z)-octadecenoyl-[ACP] + holo-[ACP] + CO2 [RHEA:55040]
Other members. Genes: KAJ83_04170 (A0A8J7S5Y7), accB (KAJ83_10040, A0A8J7SIX5), acpP (KAJ83_08800, A0A8J7SMQ1), KAJ83_05840 (A0A8J7V373), KAJ83_15550 (A0A8J7V3J8)
